Target: GDPD2
Organism: Homo sapiens
Evidence: text mining, prediction, high-throughput screens or automatic expansion of pathway diagrams; not curated as such by hand
Identifier: Q9HCC8
Protein name: Glycerophosphodiester phosphodiesterase 3

Text-mined or predicted regulation:
- Transcription factors without a cited paper, each regulates transcription of GDPD2: CTCF, ETS1, HNF4A [PAZAR, DoRothEA confidence D]